Biosynthesis of unsaturated fatty acids - Nocardioides aromaticivorans
KEGG pathway naro01040
Organism: Nocardioides aromaticivorans (Prokaryotes > Bacteria > Actinomycetota > Nocardioides)
Genes are placed on KEGG's reference pathway by orthology. The organism may not use every step.
Class: Metabolism > Lipid metabolism

Reactions:
- (6Z,9Z,12Z,15Z,18Z,21Z)-Tetracosahexaenoyl-CoA => (2E,6Z,9Z,12Z,15Z,18Z,21Z)-Tetracosaheptaenoyl-CoA. (6Z,9Z,12Z,15Z,18Z,21Z)-Tetracosahexaenoyl-CoA + Oxygen <=> (2E,6Z,9Z,12Z,15Z,18Z,21Z)-Tetracosaheptaenoyl-CoA + Hydrogen peroxide (R07934, EC 1.3.3.6). Catalysed by acyl-CoA oxidase: CFH99_02840.
- (6Z,9Z,12Z,15Z,18Z)-Tetracosapentaenoyl-CoA => (2E,6Z,9Z,12Z,15Z,18Z)-Tetracosahexaenoyl-CoA. (6Z,9Z,12Z,15Z,18Z)-Tetracosapentaenoyl-CoA + Oxygen <=> (2E,6Z,9Z,12Z,15Z,18Z)-Tetracosahexaenoyl-CoA + Hydrogen peroxide (R07950, EC 1.3.3.6). Catalysed by acyl-CoA oxidase: CFH99_02840.
- Palmitoyl-CoA => Hexadecanoic acid. Palmitoyl-CoA + H2O <=> CoA + Hexadecanoic acid (R01274, EC 3.1.2.2, 3.1.2.20, 3.1.2.-). Catalysed by acyl-CoA thioesterase I: CFH99_05695; acyl-CoA thioesterase II: CFH99_00730, CFH99_11430, CFH99_24630.
- Stearoyl-CoA => Oleoyl-CoA. Stearoyl-CoA + 2 Ferrocytochrome b5 + Oxygen + 2 H+ <=> Oleoyl-CoA + 2 Ferricytochrome b5 + 2 H2O (R02222, EC 1.14.19.1). Catalysed by stearoyl-CoA desaturase (Delta-9 desaturase): CFH99_07550.
- Links Stearoyl-CoA and Oleoyl-CoA. Stearoyl-CoA + NADPH + H+ + Oxygen <=> Oleoyl-CoA + NADP+ + 2 H2O (R12048, EC 1.14.19.-). Catalysed by NADPH-dependent stearoyl-CoA 9-desaturase: CFH99_09685, CFH99_14915, CFH99_21525; stearoyl-CoA 9-desaturase NADPH oxidoreductase: CFH99_09680, CFH99_14920, CFH99_21520.
- Palmitoyl-CoA => Palmitoleoyl-CoA. Palmitoyl-CoA + 2 Ferrocytochrome b5 + Oxygen + 2 H+ <=> Palmitoleoyl-CoA + 2 Ferricytochrome b5 + 2 H2O (R12173, EC 1.14.19.1). Catalysed by stearoyl-CoA desaturase (Delta-9 desaturase): CFH99_07550.
